Pyridoxal 5'-phosphate salvage in Mesorhizobium sanjuanii

Class: Cofactor metabolism. Proteins placed by automatic annotation (unreviewed entries).

Sub-pathway: pyridoxal 5'-phosphate from pyridoxine 5'-phosphate
Step 1 of 1: pyridoxal 5'-phosphate synthase (EC 1.4.3.5). Genes: pdxH (CN311_20385, A0A2A6FCA3)
  pyridoxine 5'-phosphate + O2 = pyridoxal 5'-phosphate + H2O2 [RHEA:15149]
  pyridoxamine 5'-phosphate + O2 + H2O = pyridoxal 5'-phosphate + H2O2 + NH4(+) [RHEA:15817]
